Organism: Dorea formicigenerans ATCC 27755, genome GCF_025150245.1 (Clostridia); 9 of 12 orthologous groups of one pathway present.

- ModA, ABC-type molybdate transport system, periplasmic component (COG0725): NQ560_RS00440 (WP_005331826.1, 296 aa)
- ModB, ABC-type molybdate transport system, permease component (COG4149): NQ560_RS00445 (WP_005331828.1, 234 aa)
- MoaA, GTP 3',8-cyclase MoaA (COG2896; EC 4.1.99.22): NQ560_RS00430 (WP_040015368.1, 335 aa)
  GTP + AH2 + S-adenosyl-L-methionine = (8S)-3',8-cyclo-7,8-dihydroguanosine 5'-triphosphate + 5'-deoxyadenosine + L-methionine + A + H(+)
- MoaC, Molybdenum cofactor biosynthesis enzyme MoaC (COG0315; EC 4.6.1.17): NQ560_RS00405 (WP_005331819.1, 169 aa)
  (8S)-3',8-cyclo-7,8-dihydroguanosine 5'-triphosphate = cyclic pyranopterin phosphate + diphosphate
- MobA, Molybdopterin-guanine dinucleotide biosynthesis protein A (COG0746; EC 2.7.7.77): NQ560_RS01955 (WP_005332312.1, 357 aa)
  Mo-molybdopterin + GTP + H(+) = Mo-molybdopterin guanine dinucleotide + diphosphate
- MobB, Molybdopterin-guanine dinucleotide biosynthesis adapter protein (COG1763): NQ560_RS01955 (WP_005332312.1, 357 aa)
- ThiF, Molybdopterin biosynthesis adenylyltransferase (COG0476; EC 2.7.7.80): NQ560_RS04625 (WP_040015646.1, 279 aa)
  [molybdopterin-synthase sulfur-carrier protein]-C-terminal Gly-Gly + ATP + H(+) = [molybdopterin-synthase sulfur-carrier protein]-C-terminal Gly-Gly-AMP + diphosphate
- MoeA, Molybdopterin Mo-transferase (COG0303; EC 2.10.1.1): NQ560_RS00420 (WP_040015367.1, 340 aa), NQ560_RS01950 (WP_005332314.1, 404 aa)
  adenylyl-molybdopterin + molybdate = Mo-molybdopterin + AMP + H(+)
- MoaB, Molybdopterin adenylyltransferase MoaB/MogA (COG0521; EC 2.7.7.75): NQ560_RS00435 (WP_005338178.1, 311 aa), NQ560_RS08855 (WP_005331133.1, 156 aa)
  molybdopterin + ATP + H(+) = adenylyl-molybdopterin + diphosphate
Not found in this genome: ModC (COG4148), MoaE (COG0314), MoaD (COG1977)

Pathway or system: Molybdopterin biosynthesis.
